Fatty acid degradation - Bosea sp. PAMC 26642
KEGG pathway bop00071
Organism: Bosea sp. PAMC 26642 (Prokaryotes > Bacteria > Alphaproteobacteria > Allobosea)
Projected from a reference pathway through KEGG orthologs, so not all of it need apply to this organism.
Class: Metabolism > Lipid metabolism

beta-Oxidation (module M00087, complete in this genome)
Step 1: Palmitoyl-CoA => trans-Hexadec-2-enoyl-CoA. Palmitoyl-CoA + FAD <=> trans-Hexadec-2-enoyl-CoA + FADH2 (R01279, EC 1.3.8.7). Catalysed by acyl-CoA dehydrogenase: AXW83_25475, AXW83_05475, AXW83_03400, AXW83_15285.
Step 2: trans-Hexadec-2-enoyl-CoA <=> (S)-3-Hydroxyhexadecanoyl-CoA. (S)-3-Hydroxyhexadecanoyl-CoA <=> trans-Hexadec-2-enoyl-CoA + H2O (R04738, EC 4.2.1.17). Catalysed by enoyl-CoA hydratase: AXW83_20510; 3-hydroxyacyl-CoA dehydrogenase / enoyl-CoA hydratase / 3-hydroxybutyryl-CoA epimerase: AXW83_00060.
Step 3: (S)-3-Hydroxyhexadecanoyl-CoA <=> 3-Oxopalmitoyl-CoA. (S)-3-Hydroxyhexadecanoyl-CoA + NAD+ <=> 3-Oxopalmitoyl-CoA + NADH + H+ (R04737, EC 1.1.1.35). Catalysed by 3-hydroxyacyl-CoA dehydrogenase / enoyl-CoA hydratase / 3-hydroxybutyryl-CoA epimerase: AXW83_00060; 3-hydroxyacyl-CoA dehydrogenase: AXW83_15290, AXW83_14365.
Step 4: 3-Oxopalmitoyl-CoA <=> Tetradecanoyl-CoA + Acetyl-CoA. Reaction R03991. No gene is listed for this step.
Step 5: Tetradecanoyl-CoA => trans-Tetradec-2-enoyl-CoA. Tetradecanoyl-CoA + FAD <=> trans-Tetradec-2-enoyl-CoA + FADH2 (R03990, EC 1.3.8.7). Catalysed by acyl-CoA dehydrogenase: AXW83_25475, AXW83_05475, AXW83_03400, AXW83_15285.
Step 6: trans-Tetradec-2-enoyl-CoA <=> (S)-3-Hydroxytetradecanoyl-CoA. (S)-3-Hydroxytetradecanoyl-CoA <=> trans-Tetradec-2-enoyl-CoA + H2O (R04740, EC 4.2.1.17). Catalysed by enoyl-CoA hydratase: AXW83_20510; 3-hydroxyacyl-CoA dehydrogenase / enoyl-CoA hydratase / 3-hydroxybutyryl-CoA epimerase: AXW83_00060.
Step 7: (S)-3-Hydroxytetradecanoyl-CoA <=> 3-Oxotetradecanoyl-CoA. (S)-3-Hydroxytetradecanoyl-CoA + NAD+ <=> 3-Oxotetradecanoyl-CoA + NADH (R04739, EC 1.1.1.35). Catalysed by 3-hydroxyacyl-CoA dehydrogenase / enoyl-CoA hydratase / 3-hydroxybutyryl-CoA epimerase: AXW83_00060; 3-hydroxyacyl-CoA dehydrogenase: AXW83_15290, AXW83_14365.
Step 8: 3-Oxotetradecanoyl-CoA <=> Lauroyl-CoA + Acetyl-CoA. Reaction R03858. No gene is listed for this step.
Step 9: Lauroyl-CoA => 2-trans-Dodecenoyl-CoA. Lauroyl-CoA + FAD <=> 2-trans-Dodecenoyl-CoA + FADH2 (R03857, EC 1.3.8.7). Catalysed by acyl-CoA dehydrogenase: AXW83_25475, AXW83_05475, AXW83_03400, AXW83_15285.
Step 10: 2-trans-Dodecenoyl-CoA <=> (S)-3-Hydroxydodecanoyl-CoA. (S)-3-Hydroxydodecanoyl-CoA <=> 2-trans-Dodecenoyl-CoA + H2O (R04170, EC 4.2.1.17). Catalysed by enoyl-CoA hydratase: AXW83_20510; 3-hydroxyacyl-CoA dehydrogenase / enoyl-CoA hydratase / 3-hydroxybutyryl-CoA epimerase: AXW83_00060.
Step 11: (S)-3-Hydroxydodecanoyl-CoA <=> 3-Oxododecanoyl-CoA. (S)-3-Hydroxydodecanoyl-CoA + NAD+ <=> 3-Oxododecanoyl-CoA + NADH + H+ (R04741, EC 1.1.1.35). Catalysed by 3-hydroxyacyl-CoA dehydrogenase / enoyl-CoA hydratase / 3-hydroxybutyryl-CoA epimerase: AXW83_00060; 3-hydroxyacyl-CoA dehydrogenase: AXW83_15290, AXW83_14365.
Step 12: 3-Oxododecanoyl-CoA <=> Decanoyl-CoA + Acetyl-CoA. Reaction R04742. No gene is listed for this step.
Step 13: Decanoyl-CoA => trans-Dec-2-enoyl-CoA. Decanoyl-CoA + FAD <=> trans-Dec-2-enoyl-CoA + FADH2 (R04754, EC 1.3.8.7). Catalysed by acyl-CoA dehydrogenase: AXW83_25475, AXW83_05475, AXW83_03400, AXW83_15285.
Step 14: trans-Dec-2-enoyl-CoA <=> (S)-Hydroxydecanoyl-CoA. (S)-Hydroxydecanoyl-CoA <=> trans-Dec-2-enoyl-CoA + H2O (R04744, EC 4.2.1.17). Catalysed by enoyl-CoA hydratase: AXW83_20510; 3-hydroxyacyl-CoA dehydrogenase / enoyl-CoA hydratase / 3-hydroxybutyryl-CoA epimerase: AXW83_00060.
Step 15: (S)-Hydroxydecanoyl-CoA <=> 3-Oxodecanoyl-CoA. (S)-Hydroxydecanoyl-CoA + NAD+ <=> 3-Oxodecanoyl-CoA + NADH + H+ (R04743, EC 1.1.1.35). Catalysed by 3-hydroxyacyl-CoA dehydrogenase: AXW83_15290, AXW83_14365.
Step 16: 3-Oxodecanoyl-CoA <=> Octanoyl-CoA + Acetyl-CoA. Reaction R03778. No gene is listed for this step.
Step 17: Octanoyl-CoA => trans-Oct-2-enoyl-CoA. Octanoyl-CoA + FAD <=> trans-Oct-2-enoyl-CoA + FADH2 (R03777, EC 1.3.8.7). Catalysed by acyl-CoA dehydrogenase: AXW83_25475, AXW83_05475, AXW83_03400, AXW83_15285.
Step 18: trans-Oct-2-enoyl-CoA <=> (S)-3-Hydroxyoctanoyl-CoA. (S)-3-Hydroxyoctanoyl-CoA <=> trans-Oct-2-enoyl-CoA + H2O (R04746, EC 4.2.1.17). Catalysed by enoyl-CoA hydratase: AXW83_20510; 3-hydroxyacyl-CoA dehydrogenase / enoyl-CoA hydratase / 3-hydroxybutyryl-CoA epimerase: AXW83_00060.
Step 19: (S)-3-Hydroxyoctanoyl-CoA <=> 3-Oxooctanoyl-CoA. (S)-3-Hydroxyoctanoyl-CoA + NAD+ <=> 3-Oxooctanoyl-CoA + NADH + H+ (R04745, EC 1.1.1.35). Catalysed by 3-hydroxyacyl-CoA dehydrogenase / enoyl-CoA hydratase / 3-hydroxybutyryl-CoA epimerase: AXW83_00060; 3-hydroxyacyl-CoA dehydrogenase: AXW83_15290, AXW83_14365.
Step 20: 3-Oxooctanoyl-CoA <=> Hexanoyl-CoA + Acetyl-CoA. Reaction R04747. No gene is listed for this step.
Step 21: Hexanoyl-CoA => trans-Hex-2-enoyl-CoA. Hexanoyl-CoA + FAD <=> trans-Hex-2-enoyl-CoA + FADH2 (R04751, EC 1.3.8.7). Catalysed by acyl-CoA dehydrogenase: AXW83_25475, AXW83_05475, AXW83_03400, AXW83_15285.
Step 22: trans-Hex-2-enoyl-CoA <=> (S)-Hydroxyhexanoyl-CoA. (S)-Hydroxyhexanoyl-CoA <=> trans-Hex-2-enoyl-CoA + H2O (R04749, EC 4.2.1.17). Catalysed by enoyl-CoA hydratase: AXW83_20510; 3-hydroxyacyl-CoA dehydrogenase / enoyl-CoA hydratase / 3-hydroxybutyryl-CoA epimerase: AXW83_00060.
Step 23: (S)-Hydroxyhexanoyl-CoA <=> 3-Oxohexanoyl-CoA. (S)-Hydroxyhexanoyl-CoA + NAD+ <=> 3-Oxohexanoyl-CoA + NADH + H+ (R04748, EC 1.1.1.35). Catalysed by 3-hydroxyacyl-CoA dehydrogenase / enoyl-CoA hydratase / 3-hydroxybutyryl-CoA epimerase: AXW83_00060; 3-hydroxyacyl-CoA dehydrogenase: AXW83_15290, AXW83_14365.
Step 24: 3-Oxohexanoyl-CoA <=> Butanoyl-CoA + Acetyl-CoA. Acetyl-CoA + Butanoyl-CoA <=> CoA + 3-Oxohexanoyl-CoA (R01177, EC 2.3.1.9). Catalysed by acetyl-CoA C-acetyltransferase: AXW83_00055, AXW83_15345, AXW83_14175, AXW83_14360, AXW83_16315.
Step 25: Butanoyl-CoA => Crotonoyl-CoA. Butanoyl-CoA + FAD <=> FADH2 + Crotonoyl-CoA (R01175, EC 1.3.8.7). Catalysed by acyl-CoA dehydrogenase: AXW83_25475, AXW83_05475, AXW83_03400, AXW83_15285.
Step 26: Crotonoyl-CoA <=> (S)-3-Hydroxybutanoyl-CoA. (S)-3-Hydroxybutanoyl-CoA <=> Crotonoyl-CoA + H2O (R03026, EC 4.2.1.17). Catalysed by enoyl-CoA hydratase: AXW83_20510; 3-hydroxyacyl-CoA dehydrogenase / enoyl-CoA hydratase / 3-hydroxybutyryl-CoA epimerase: AXW83_00060.
Step 27: (S)-3-Hydroxybutanoyl-CoA <=> Acetoacetyl-CoA. (S)-3-Hydroxybutanoyl-CoA + NAD+ <=> Acetoacetyl-CoA + NADH + H+ (R01975, EC 1.1.1.35). Catalysed by 3-hydroxyacyl-CoA dehydrogenase / enoyl-CoA hydratase / 3-hydroxybutyryl-CoA epimerase: AXW83_00060; 3-hydroxyacyl-CoA dehydrogenase: AXW83_15290, AXW83_14365.
Step 28: Acetoacetyl-CoA <=> Acetyl-CoA. 2 Acetyl-CoA <=> CoA + Acetoacetyl-CoA (R00238, EC 2.3.1.9). Catalysed by acetyl-CoA C-acetyltransferase: AXW83_00055, AXW83_15345, AXW83_14175, AXW83_14360, AXW83_16315.

Further reactions
* Hexadecanoic acid <=> Palmitoyl-CoA. ATP + Hexadecanoic acid + CoA <=> AMP + Palmitoyl-CoA + Diphosphate (R01280, EC 6.2.1.3). Catalysed by long-chain-fatty-acid---CoA ligase: AXW83_14530, AXW83_11205, AXW83_13320.
* (S)-3-Hydroxybutanoyl-CoA <=> (R)-3-Hydroxybutanoyl-CoA (R03276, EC 5.1.2.3). Catalysed by 3-hydroxyacyl-CoA dehydrogenase / enoyl-CoA hydratase / 3-hydroxybutyryl-CoA epimerase: AXW83_00060.
* Acyl-carrier protein + Long-chain fatty acid <=> Long-chain acyl-[acyl-carrier protein]. ATP + Long-chain fatty acid + Acyl-carrier protein <=> AMP + Diphosphate + Long-chain acyl-[acyl-carrier protein] (R01406, EC 6.2.1.20). Catalysed by acyl-[acyl-carrier-protein]-phospholipid O-acyltransferase / long-chain-fatty-acid--[acyl-carrier-protein] ligase: AXW83_09225.
* Glutaryl-CoA => Crotonoyl-CoA. Glutaryl-CoA + FAD <=> FADH2 + Crotonoyl-CoA + CO2 (R02487, EC 1.3.8.6). Catalysed by glutaryl-CoA dehydrogenase: AXW83_25155.
* Primary alcohol <=> Aldehyde. Primary alcohol + NAD+ <=> Aldehyde + NADH + H+ (R00623, EC 1.1.1.1). Catalysed by S-(hydroxymethyl)glutathione dehydrogenase / alcohol dehydrogenase: AXW83_13675; alcohol dehydrogenase, propanol-preferring: AXW83_04585.
* Aldehyde <=> Fatty acid. Aldehyde + NAD+ + H2O <=> Fatty acid + NADH + H+ (R00631, EC 1.2.1.3). Catalysed by aldehyde dehydrogenase (NAD+): AXW83_12410.

Modules complete in this genome
* beta-Oxidation, acyl-CoA synthesis (M00086)
* beta-Oxidation (M00087)
